A KEGG organism pathway
Organism: Marinimicrobium sp. C6131 (Prokaryotes > Bacteria > other Gammaproteobacteria > Marinimicrobium)
The steps and any description are KEGG's general ones. This genome's genes are matched to them by orthology.

Reaction sequence 1:
(1) D-Fructose 6-phosphate => D-Glucosamine 6-phosphate. L-Glutamine + D-Fructose 6-phosphate <=> L-Glutamate + D-Glucosamine 6-phosphate (R00768, EC 2.6.1.16). Catalysed by glutamine---fructose-6-phosphate transaminase (isomerizing): OOT55_00505, glmS (OOT55_13835).
(2) D-Glucosamine 6-phosphate <=> alpha-D-Glucosamine 1-phosphate. alpha-D-Glucosamine 1-phosphate <=> D-Glucosamine 6-phosphate (R02060, EC 5.4.2.10). Catalysed by phosphoglucosamine mutase: glmM (OOT55_00265).
(3) alpha-D-Glucosamine 1-phosphate => N-Acetyl-alpha-D-glucosamine 1-phosphate. Acetyl-CoA + alpha-D-Glucosamine 1-phosphate <=> CoA + N-Acetyl-alpha-D-glucosamine 1-phosphate (R05332, EC 2.3.1.157). Catalysed by bifunctional UDP-N-acetylglucosamine pyrophosphorylase / glucosamine-1-phosphate N-acetyltransferase: glmU (OOT55_13880).
(4) N-Acetyl-alpha-D-glucosamine 1-phosphate => UDP-N-acetyl-alpha-D-glucosamine. UTP + N-Acetyl-alpha-D-glucosamine 1-phosphate <=> Diphosphate + UDP-N-acetyl-alpha-D-glucosamine (R00416, EC 2.7.7.23). Catalysed by bifunctional UDP-N-acetylglucosamine pyrophosphorylase / glucosamine-1-phosphate N-acetyltransferase: glmU.
(5) UDP-N-acetyl-alpha-D-glucosamine => UDP-N-acetyl-3-(1-carboxyvinyl)-D-glucosamine. Phosphoenolpyruvate + UDP-N-acetyl-alpha-D-glucosamine <=> UDP-N-acetyl-3-(1-carboxyvinyl)-D-glucosamine + Orthophosphate (R00660, EC 2.5.1.7). Catalysed by UDP-N-acetylglucosamine 1-carboxyvinyltransferase: murA (OOT55_01885).
(6) UDP-N-acetyl-3-(1-carboxyvinyl)-D-glucosamine => UDP-N-acetylmuramate. UDP-N-acetylmuramate + NAD+ <=> UDP-N-acetyl-3-(1-carboxyvinyl)-D-glucosamine + NADH + H+ (R03191, EC 1.3.1.98). Catalysed by UDP-N-acetylmuramate dehydrogenase: murB (OOT55_05750). Alternatively: UDP-N-acetylmuramate + NADP+ <=> UDP-N-acetyl-3-(1-carboxyvinyl)-D-glucosamine + NADPH + H+ (R03192, EC 1.3.1.98). Catalysed by UDP-N-acetylmuramate dehydrogenase: murB.

Reaction sequence 2:
(1) 1,6-Anhydro-N-acetyl-beta-muramate => N-Acetylmuramic acid 6-phosphate. ATP + 1,6-Anhydro-N-acetyl-beta-muramate + H2O <=> ADP + N-Acetylmuramic acid 6-phosphate (R12755, EC 2.7.1.170). Catalysed by anhydro-N-acetylmuramic acid kinase: OOT55_00620.
(2) N-Acetylmuramic acid 6-phosphate => N-Acetylmuramate. N-Acetylmuramic acid 6-phosphate + H2O <=> N-Acetylmuramate + Orthophosphate (R11785, EC 3.1.3.105). Catalysed by N-acetyl-D-muramate 6-phosphate phosphatase: OOT55_04150.
(3) N-Acetylmuramate => N-Acetylmuramic acid alpha-1-phosphate. N-Acetylmuramate + ATP <=> N-Acetylmuramic acid alpha-1-phosphate + ADP (R11024, EC 2.7.1.221). Catalysed by N-acetylmuramate 1-kinase: OOT55_09435.
(4) N-Acetylmuramic acid alpha-1-phosphate => UDP-N-acetylmuramate. N-Acetylmuramic acid alpha-1-phosphate + UTP <=> UDP-N-acetylmuramate + Diphosphate (R11025, EC 2.7.7.99). Catalysed by N-acetyl-alpha-D-muramate 1-phosphate uridylyltransferase: OOT55_09440.

Reaction sequence 3:
(1) D-Fructose 6-phosphate <=> D-Mannose 6-phosphate. D-Mannose 6-phosphate <=> D-Fructose 6-phosphate (R00772, EC 5.3.1.8). Catalysed by mannose-1-phosphate guanylyltransferase / mannose-6-phosphate isomerase: OOT55_04270.
(2) D-Mannose 6-phosphate <=> D-Mannose 1-phosphate (R01818, EC 5.4.2.8). Catalysed by phosphomannomutase: OOT55_04210; phosphomannomutase / phosphoglucomutase: OOT55_12945.
(3) D-Mannose 1-phosphate <=> GDP-mannose. GTP + D-Mannose 1-phosphate <=> Diphosphate + GDP-mannose (R00885, EC 2.7.7.13). Catalysed by mannose-1-phosphate guanylyltransferase: OOT55_04220; mannose-1-phosphate guanylyltransferase / mannose-6-phosphate isomerase: OOT55_04270.

Reaction sequence 4:
(1) alpha-D-Galactose => alpha-D-Galactose 1-phosphate. ATP + alpha-D-Galactose <=> ADP + alpha-D-Galactose 1-phosphate (R01092, EC 2.7.1.6). Catalysed by galactokinase: galK (OOT55_00325), galK (OOT55_13295).
(2) alpha-D-Galactose 1-phosphate <=> UDP-alpha-D-galactose. UDP-glucose + alpha-D-Galactose 1-phosphate <=> D-Glucose 1-phosphate + UDP-alpha-D-galactose (R00955, EC 2.7.7.12). Catalysed by UDPglucose--hexose-1-phosphate uridylyltransferase: OOT55_00320, OOT55_13300.

Reaction sequence 5:
(1) UDP-glucose => UDP-glucuronate. UDP-glucose + H2O + 2 NAD+ <=> UDP-glucuronate + 2 NADH + 2 H+ (R00286, EC 1.1.1.22). Catalysed by UDPglucose 6-dehydrogenase: OOT55_04445.
(2) UDP-glucuronate <=> UDP-D-galacturonate (R01385, EC 5.1.3.6). Catalysed by UDP-glucuronate 4-epimerase: OOT55_14730.

Reaction sequence 6 (genes listed for only part of it):
(1) alpha-D-Glucose => alpha-D-Glucose 6-phosphate. Reaction R01786 or R02189. No gene is listed for this step.
(2) alpha-D-Glucose 6-phosphate <=> D-Glucose 1-phosphate. D-Glucose 1-phosphate <=> alpha-D-Glucose 6-phosphate (R00959, EC 5.4.2.2). Catalysed by phosphomannomutase / phosphoglucomutase: OOT55_12945.
(3) D-Glucose 1-phosphate <=> UDP-glucose. UTP + D-Glucose 1-phosphate <=> Diphosphate + UDP-glucose (R00289, EC 2.7.7.9). Catalysed by UTP--glucose-1-phosphate uridylyltransferase: galU (OOT55_04215).

Further reactions:
  UDP-glucose <=> UDP-alpha-D-galactose (R00291, EC 5.1.3.2). Catalysed by UDP-glucose 4-epimerase: galE (OOT55_00315), galE (OOT55_09635), galE (OOT55_13310).
  Chitin => N-Acetyl-D-glucosamine. Chitin + H2O <=> N-Acetyl-D-glucosamine + Chitin (R01206, EC 3.2.1.14). Catalysed by chitinase: OOT55_13820.
  N-Acetyl-D-glucosamine 6-phosphate => D-Glucosamine 6-phosphate. N-Acetyl-D-glucosamine 6-phosphate + H2O <=> D-Glucosamine 6-phosphate + Acetate (R02059, EC 3.5.1.25). Catalysed by N-acetylglucosamine-6-phosphate deacetylase: nagA (OOT55_00500).
  N-Acetyl-D-glucosamine => N-Acetyl-alpha-D-glucosamine 1-phosphate. N-Acetyl-D-glucosamine + ATP <=> N-Acetyl-alpha-D-glucosamine 1-phosphate + ADP (R08968, EC 2.7.1.162, 2.7.1.-). Catalysed by N-acetylmuramate 1-kinase: OOT55_09435.
  D-Glucosamine => D-Glucosamine 6-phosphate. ATP + D-Glucosamine <=> ADP + D-Glucosamine 6-phosphate (R01961, EC 2.7.1.8). Catalysed by glucosamine kinase: OOT55_00470.
  Chitin => Chitobiose. Chitin + H2O <=> Chitobiose + Chitin (R02334, EC 3.2.1.14). Catalysed by chitinase: OOT55_13820.
  Chitobiose => N-Acetyl-D-glucosamine. Chitobiose + H2O <=> 2 N-Acetyl-D-glucosamine (R00022, EC 3.2.1.52). Catalysed by hexosaminidase: OOT55_13860.
  alpha-D-Glucose 6-phosphate <=> beta-D-Fructose 6-phosphate (R02740, EC 5.3.1.9). Catalysed by glucose-6-phosphate isomerase: pgi (OOT55_02945).
  alpha-D-Glucose 6-phosphate <=> D-Fructose 6-phosphate (R13199, EC 5.3.1.9). Catalysed by glucose-6-phosphate isomerase: pgi.
  D-Glucose 1-phosphate <=> ADP-glucose. ATP + D-Glucose 1-phosphate <=> Diphosphate + ADP-glucose (R00948, EC 2.7.7.27). Catalysed by glucose-1-phosphate adenylyltransferase: glgC (OOT55_05185).
  D-Glucose 1-phosphate => dTDP-glucose. dTTP + D-Glucose 1-phosphate <=> Diphosphate + dTDP-glucose (R02328, EC 2.7.7.24). Catalysed by glucose-1-phosphate thymidylyltransferase: rfbA (OOT55_04530).
  1,4-beta-D-Xylan => D-Xylose. D-Xylose + 1,4-beta-D-Xylan <=> 1,4-beta-D-Xylan + H2O (R01433, EC 3.2.1.37). Catalysed by xylan 1,4-beta-xylosidase: OOT55_16390.
  Arabinan => L-Arabinose. Arabinan + H2O <=> Arabinan + L-Arabinose (R01762, EC 3.2.1.55). Catalysed by alpha-L-arabinofuranosidase: OOT55_00405.
  D-Fructose => D-Fructose 6-phosphate. ATP + D-Fructose <=> ADP + D-Fructose 6-phosphate (R00760, EC 2.7.1.4). Catalysed by fructokinase: OOT55_09210, OOT55_16295.

The pathway described above: Amino sugar and nucleotide sugar metabolism - Marinimicrobium sp. C6131
KEGG pathway mke00520
Class: Metabolism > Glycan biosynthesis and metabolism

Modules complete in this genome:
  UDP-Gal biosynthesis, Gal => UDP-Gal (M00554)
  UDP-GlcNAc biosynthesis, prokaryotes, Fru-6P => UDP-GlcNAc (M00909)
  UDP-MurNAc biosynthesis, Fru-6P => UDP-MurNAc (M00995)
  UDP-GlcA/GalA biosynthesis, UDP-Glc => UDP-GlcA => UDP-GalA (M00999)
  UDP-MurNAc biosynthesis, anhMurNAc => UDP-MurNAc (M00996)
  GDP-Man biosynthesis, Fru-6P => GDP-Man (M01000)
